Cytoskeleton organisation > microfilament network > actin-membrane compartment interaction > NET-type actin-membrane nexus protein families > actin-binding protein (NET3)
Oryza sativa ssp. japonica, MapMan bin assignment (PLAZA 5.0)

Identifier: 20.2.5.1.3
Parent bin: Cytoskeleton organisation > microfilament network > actin-membrane compartment interaction > NET-type actin-membrane nexus protein families

Genes assigned to this bin (1):
- LOC4344216 (protein NETWORKED 3C)
